Organism: Panicum miliaceum. Proteins placed by automatic annotation (unreviewed entries).

Sub-pathway: L-serine from 3-phospho-D-glycerate
Step 1 of 3: phosphoglycerate dehydrogenase (EC 1.1.1.95). Genes: C2845_PM10G17880 (A0A3L6PDQ5), C2845_PM14G15780 (A0A3L6PPV1), C2845_PM16G22180 (A0A3L6PTU1), C2845_PM15G23600 (A0A3L6Q8S1), C2845_PM09G20450 (A0A3L6RZ94)
  (2R)-3-phosphoglycerate + NAD(+) = 3-phosphooxypyruvate + NADH + H(+) [RHEA:12641]
Step 2 of 3: phosphoserine transaminase (EC 2.6.1.52). Genes: C2845_PM02G36950 (A0A3L6SCX9), C2845_PM01G03630 (A0A3L6TS53)
  O-phospho-L-serine + 2-oxoglutarate = 3-phosphooxypyruvate + L-glutamate [RHEA:14329]
  4-(phosphooxy)-L-threonine + 2-oxoglutarate = (R)-3-hydroxy-2-oxo-4-phosphooxybutanoate + L-glutamate [RHEA:16573]

Not placed at a step:
Other members. Genes: C2845_PM17G13550 (A0A3L6Q6N2)

Pathway: L-serine biosynthesis (amino-acid biosynthesis) in Panicum miliaceum.
